Pathway: Valine, leucine and isoleucine biosynthesis - Emydura macquarii macquarii (eastern short-necked turtle)
KEGG pathway emq00290
Organism: Emydura macquarii macquarii (eastern short-necked turtle) (Eukaryotes > Animals > Reptiles > Testudines)
The steps and any description are KEGG's general ones. This genome's genes are matched to them by orthology.
Only part of this genome's gene assignments is listed here.
Class: Metabolism > Amino acid metabolism

Reactions
  L-Threonine => 2-Oxobutanoate. L-Threonine <=> 2-Oxobutanoate + Ammonia (R00996, EC 4.3.1.19). Catalysed by threonine dehydratase: 137147547.
